Organism: Quadrisphaera setariae. Proteins placed by automatic annotation (unreviewed entries).

Sub-pathway: L-tryptophan from chorismate
Step 1 of 5: anthranilate synthase (EC 4.1.3.27). Genes: trpE (FMM08_04405, A0A5C8ZHF9)
  chorismate + L-glutamine = anthranilate + pyruvate + L-glutamate + H(+) [RHEA:21732]
Step 2 of 5: anthranilate phosphoribosyltransferase (EC 2.4.2.18). Genes: trpD (FMM08_18645, A0A5C8Z5Y7)
  N-(5-phospho-beta-D-ribosyl)anthranilate + diphosphate = 5-phospho-alpha-D-ribose 1-diphosphate + anthranilate [RHEA:11768]
Step 4 of 5: indole-3-glycerol-phosphate synthase (EC 4.1.1.48). Genes: trpC (FMM08_04425, A0A5C8ZK15)
  1-(2-carboxyphenylamino)-1-deoxy-D-ribulose 5-phosphate + H(+) = (1S,2R)-1-C-(indol-3-yl)glycerol 3-phosphate + CO2 + H2O [RHEA:23476]
Step 5 of 5: tryptophan synthase (EC 4.2.1.20). Genes: trpB (FMM08_12035, A0A5C8ZFW0), trpA (FMM08_04435, A0A5C8ZJ85), trpB (FMM08_04430, A0A5C8ZKK8)
  (1S,2R)-1-C-(indol-3-yl)glycerol 3-phosphate + L-serine = D-glyceraldehyde 3-phosphate + L-tryptophan + H2O [RHEA:10532]

Pathway: L-tryptophan biosynthesis (amino-acid biosynthesis) in Quadrisphaera setariae.
